One subsystem of ecModel_batch (Yeast-Species-GEMs, ec_Dekkera_bruxellensis_GEM), a genome-scale metabolic model of Brettanomyces bruxellensis: 10 reactions and 6 genes.

1. acetyl-CoA carboxylase, reaction, EC 6.3.4.14
   acetyl-CoA + ATP + bicarbonate => ADP + H+ + malonyl-CoA + phosphate  (cytoplasm)
   Genes: BPL1 [A0A3F2Y9Z9_DEKBR] and ACC1 [A0A3F2Y206_DEKBR]

2. B-ketoacyl-ACP synthase (acetoacetyl-ACP), EC 2.3.1.41
   acetyl-ACP + carboxyacetyl-ACP + H+ => CO2 + ACP1 + acetoacetyl-ACP  (mitochondrion)
   Genes: CEM1 [A0A3F2XXQ2_DEKBR] and ACP1 [A0A3F2XZI0_DEKBR]

3. 3-oxoacyl-ACP reductase (3-hydroxybutanoyl-ACP), EC 1.1.1.100
   H+ + NADPH + acetoacetyl-ACP => NADP(+) + 3-hydroxybutanoyl-ACP  (mitochondrion)
   Genes: OAR1 [A0A3F2Y763_DEKBR]

4. B-ketoacyl-ACP synthase (3-oxo-hexanoyl-ACP), EC 2.3.1.41
   carboxyacetyl-ACP + H+ + butanoyl-ACP => CO2 + ACP1 + 3-oxo-hexanoyl-ACP  (mitochondrion)
   Genes: CEM1 [A0A3F2XXQ2_DEKBR] and ACP1 [A0A3F2XZI0_DEKBR]

5. 3-oxoacyl-ACP reductase (3-hydroxyhexanoyl-ACP), EC 1.1.1.100
   H+ + NADPH + 3-oxo-hexanoyl-ACP => NADP(+) + 3-hydroxyhexanoyl-ACP  (mitochondrion)
   Genes: OAR1 [A0A3F2Y763_DEKBR]

6. B-ketoacyl-ACP synthase (3-oxo-octanoyl-ACP), EC 2.3.1.41
   carboxyacetyl-ACP + H+ + hexanoyl-ACP => CO2 + ACP1 + 3-oxo-octanoyl-ACP  (mitochondrion)
   Genes: CEM1 [A0A3F2XXQ2_DEKBR] and ACP1 [A0A3F2XZI0_DEKBR]

7. 3-oxoacyl-ACP reductase (3-hydroxyoctanoyl-ACP), EC 1.1.1.100
   H+ + NADPH + 3-oxo-octanoyl-ACP => NADP(+) + 3-hydroxyoctanoyl-ACP  (mitochondrion)
   Genes: OAR1 [A0A3F2Y763_DEKBR]

8. biotin synthase, EC 2.8.1.6
   dethiobiotin + polysulphur => biotin + 2 H+  (cytoplasm)
   Genes: BIO2 [A0A3F2Y9A6_DEKBR]

9. biotin-[acetyl-CoA-carboxylase] ligase, EC 6.3.4.-, 6.3.4.10, 6.3.4.11, 6.3.4.15, 6.3.4.9
   ATP + biotin + H+ => biotinyl-5'-AMP + diphosphate  (cytoplasm)
   Genes: BPL1 [A0A3F2Y9Z9_DEKBR]

10. biotin synthase (reversible), EC 2.8.1.6
   biotin + 2 H+ => dethiobiotin + polysulphur  (cytoplasm)
   Genes: BIO2 [A0A3F2Y9A6_DEKBR]

Subsystem: Biotin metabolism